Regulon: LOC103835873 targets
Species: Brassica rapa
Database: PlantRegMap
Product: transcription factor MYB35
Method: promoter motif matches that lie in conserved elements or pass the FunTFBS conservation filter

Targets with a functional binding site (FunTFBS) (64):
LOC103827627, LOC103828169, LOC103828666, LOC103829720, LOC103829796, LOC103829878, LOC103829909, LOC103832631, LOC103835235, LOC103835352, LOC103836769, LOC103836856, LOC103837664, LOC103837705, LOC103837869, LOC103838490, LOC103838498, LOC103838501, LOC103838725, LOC103838867, LOC103839795, LOC103840329, LOC103840641, LOC103841145, LOC103841698,
LOC103841780, LOC103843113, LOC103844593, LOC103844655, LOC103845948, LOC103847173, LOC103849700, LOC103849737, LOC103852349, LOC103852881, LOC103853788, LOC103854763, LOC103855380, LOC103856094, LOC103856747, LOC103856907, LOC103857402, LOC103857686, LOC103857846, LOC103858056, LOC103859120, LOC103863898, LOC103864169, LOC103864345, LOC103865290,
LOC103865291, LOC103865585, LOC103865718, LOC103866523, LOC103867252, LOC103868059, LOC103869257, LOC103870154, LOC103870986, LOC103874134, LOC103874797, TRNAC-GCA, TRNAG-GCC, TRNAL-UAG

Targets with a motif in a conserved element (763):
LOC103852551, LOC103848570, LOC103870686, LOC103846161, LOC103871529, LOC103865676, LOC103827803, LOC103830720, LOC103865021, LOC103867016, LOC103841860, LOC103841912, LOC103863184, LOC103845729, LOC103855853, LOC103870995, LOC103854633, LOC103869980, LOC103875290, LOC103847786, LOC103836927, LOC103861893, LOC103830358, LOC103867283, LOC103860878,
LOC103855280, LOC103854573, LOC103838910, LOC103845706, LOC103837525, LOC103854644, LOC103829418, LOC103848964, LOC103836204, LOC103868684, LOC103833332, LOC103830370, LOC103862037, LOC103839138, LOC103867863, LOC103832024, LOC103873909, LOC103858502, LOC103841059, LOC103852239, LOC103850586, LOC103832970, LOC103834523, LOC103832557, LOC103849744,
LOC103870687, LOC103853737, LOC103836652, LOC103839576, LOC103836972, LOC103854002, LOC103853809, LOC103855136, LOC103842038, LOC103863995, LOC103859809, LOC103858564, LOC103851137, LOC103850391, LOC103833086, LOC103848830, LOC103834511, LOC103870198, LOC103831874, LOC103840179, LOC103830334, LOC103855068, LOC103874665, LOC103863012, LOC103850647,
LOC103870288, LOC103870820, LOC103852905, LOC103872716, LOC103863423, LOC103831938, LOC103853626, LOC103872162, LOC103838095, LOC103862407, LOC103839639, LOC103854974, LOC103869868, LOC103842050, LOC103833825, LOC103842448, LOC103833758, LOC103845609, LOC103842775, LOC103875062, LOC103843499, LOC103870210, LOC103866901, LOC103830843, LOC103833187,
LOC103838034, LOC103853465, LOC103858107, LOC103864605, LOC103846785, LOC103863352, LOC103868252, LOC103865707, LOC103832588, LOC103864146, LOC103840626, LOC103846289, LOC103856619, LOC103845063, LOC103866471, LOC103851723, LOC103850385, LOC103863405, LOC103854719, LOC103845812, LOC103856187, LOC103835569, LOC103840293, LOC103850078, LOC103860603,
LOC103832873, LOC103828545, LOC103872144, LOC103837186, LOC103864413, LOC103829841, LOC103846285, LOC103848447, LOC103872048, LOC103856326, LOC103870608, LOC103837240, LOC103860851, LOC103860311, LOC103866527, LOC103861294, LOC103867137, LOC103868556, LOC103870171, LOC103863106, LOC103873855, LOC103830071, LOC103857109, LOC103828537, LOC103866794,
LOC103862979, LOC103845361, LOC103836458, LOC103861570, LOC103865564, LOC103869074, LOC103873733, LOC103866445, LOC103854188, LOC103866282, LOC103852223, LOC103869869, LOC103866615, TRNAV-CAC, LOC103834986, LOC103851089, LOC103871082, LOC103836550, LOC103874250, LOC103838059, LOC103847290, LOC103868205, LOC103871586, LOC103834779, LOC103830136,
LOC103845318, LOC103836149, LOC103873312, LOC103840484, LOC103865540, LOC103852168, LOC103842172, LOC103869838, LOC103874350, LOC103870030, LOC103834312, LOC103855772, LOC103867364, LOC103846747, LOC103871618, LOC103833700, LOC103830704, LOC103851192, LOC103866490, TRNAS-GCU, LOC103872089, TRNAK-UUU, LOC103867989, LOC103871471, LOC103854467,
LOC103850715, LOC103841311, LOC103830845, LOC103834928, LOC103861672, LOC103834713, LOC103864724, LOC103872316, LOC103832124, LOC103869238, LOC103835926, LOC103850317, LOC103850575, LOC103865236, LOC103865546, LOC103866667, LOC103831803, LOC103859005, LOC103856391, LOC103850595, LOC103865962, LOC103845067, LOC103866052, LOC103829200, LOC103834156,
LOC103849761, LOC103837217, LOC103863427, LOC103834840, LOC103872759, LOC103866774, LOC103840678, LOC103838724, LOC103851465, LOC103842364, LOC103871199, LOC103863059, LOC103857478, LOC103831443, LOC103834935, LOC103832747, LOC103856724, LOC103863953, LOC103863425, LOC103839049, LOC103862317, LOC103868521, LOC103864289, LOC103856403, LOC103841729,
LOC103866700, LOC103834907, LOC103870151, LOC103843500, LOC103845060, LOC103829958, LOC103844465, LOC103841728, LOC103873840, LOC103841319, LOC103871066, LOC103840625, LOC103842907, LOC103871078, LOC103857589, LOC103857701, LOC103845461, LOC103845166, LOC103871585, LOC103848838, LOC103832713, LOC103840519, LOC103866834, LOC103853885, LOC103835525,
LOC103843811, LOC103842223, LOC103867948, TRNAM-CAU, LOC103848454, LOC103828025, LOC103857820, LOC103851300, LOC103857867, LOC103836209, LOC103864396, LOC103834043, LOC103844367, LOC103862447, LOC103834800, LOC103855515, LOC103859998, LOC103843633, LOC103846130, LOC103871852, LOC103854859, LOC103855617, LOC103870527, LOC103865455, LOC103847157,
LOC103828394, LOC103857484, LOC103834789, LOC103843220, LOC103855911, LOC103868491, MIR5724, LOC103860715, LOC103836416, LOC103846427, LOC103829028, LOC103841625, LOC103851133, LOC103844620, LOC103860790, LOC103846386, LOC103859437, LOC103855704, LOC103857480, LOC103856983, LOC103874956, LOC103839010, LOC103871291, LOC103845884, LOC103840406,
LOC103867042, LOC103858145, LOC103865255, LOC103841758, LOC103831725, LOC103851208, LOC103869018, TRNAS-AGA, LOC103852585, LOC103857122, LOC103830339, LOC103874452, LOC103860746, LOC103859846, LOC103842244, LOC103829723, LOC103830272, TRNAT-UGU, LOC103851385, LOC103832353, LOC103870609, LOC103850572, LOC103842144, LOC103837277, LOC103834888,
LOC103850069, LOC103872617, LOC103836782, LOC103833529, LOC103854324, LOC103866665, LOC103856985, TRNAP-CGG, LOC103830987, LOC103864224, LOC103875260, LOC103835778, LOC103841405, LOC103855572, LOC103846084, LOC103844635, LOC103830657, LOC103873786, LOC103830986, LOC103831132, LOC103851721, LOC103830823, LOC103867247, LOC103856735, LOC103862623,
LOC103851769, LOC103830955, LOC103834457, LOC103872520, LOC103869845, LOC103851198, LOC103874359, LOC103851725, LOC103838763, LOC103844258, LOC103859732, LOC103845047, LOC103864168, LOC103832764, LOC103870312, LOC103828168, LOC103865652, LOC103845754, LOC103832109, LOC103833745, LOC103866886, LOC103856477, LOC103869487, LOC103837058, LOC103830778,
LOC103868552, LOC103842069, LOC103829775, LOC103870827, LOC103829671, LOC103839776, LOC103858707, LOC103830410, LOC103856114, LOC103851211, LOC103844805, LOC103872740, LOC103864091, LOC103861646, LOC103857852, LOC103845469, LOC103870840, LOC103841921, LOC103870885, LOC103870164, LOC103850799, LOC103857811, LOC103833356, LOC103867277, LOC103850360,
LOC103853104, LOC103867680, LOC103846726, LOC103875258, LOC103844864, LOC103870376, LOC103854788, LOC103835536, LOC103867916, LOC103832808, LOC103829980, LOC103864675, LOC103849740, LOC103835351, LOC103833185, LOC103868358, LOC103863270, LOC103864728, LOC103869016, LOC103866366, LOC103867358, LOC103869902, TRNAE-CUC, LOC103835280, LOC103846268,
TRNAP-UGG, LOC103870741, LOC103858536, LOC103836669, LOC103866101, LOC103874210, LOC103856497, LOC103834641, TRNAH-GUG, LOC103859449, LOC103832009, LOC103849647, TRNAV-AAC, LOC103842213, LOC103855618, LOC103871097, LOC103847763, LOC103872715, LOC103851644, LOC103837660, LOC103869082, LOC103834776, LOC103859198, LOC103870540, LOC103830219,
LOC103846666, LOC103840958, LOC103840553, LOC103870498, LOC103868746, LOC103828626, LOC103852991, LOC103850236, LOC103870071, LOC103828928, LOC103870569, LOC103861247, LOC103867547, LOC103839430, LOC103832773, LOC103862646, LOC103846188, LOC103835479, LOC103845059, LOC103837577, LOC103855590, LOC103860462, LOC103834804, LOC103859897, LOC103872718,
LOC103848419, LOC103866316, LOC103833800, LOC103862872, LOC103871983, LOC103841784, LOC103830498, LOC103865043, LOC103866270, LOC103863241, LOC103864268, LOC103834475, LOC103866746, LOC103872590, LOC103862905, LOC103875109, LOC103873954, LOC103875259, LOC103873563, LOC103837061, LOC103851419, LOC103834301, LOC103872585, LOC103842493, LOC103851532,
LOC103845623, LOC103863356, LOC103860271, LOC103862269, LOC103855586, LOC103873253, LOC103841379, LOC103847933, LOC103835979, LOC103839699, TRNAT-CGU, LOC103831134, LOC103863424, LOC103854432, LOC103857527, LOC103837231, LOC103850961, LOC103839176, LOC103847485, LOC103861149, LOC103864437, LOC103837498, LOC103834346, LOC103829630, LOC103864154,
LOC103827979, LOC103872362, LOC103847419, LOC103863347, LOC103852343, LOC103853419, LOC103866775, LOC103829058, LOC103846498, LOC103864455, LOC103849138, LOC103874633, LOC103853294, TRNAT-AGU, LOC103827507, LOC103839737, LOC103851697, LOC103856402, LOC103833854, LOC103849297, LOC103864798, LOC103857483, LOC103835958, LOC103850433, LOC103864833,
LOC103873348, LOC103842664, LOC103847555, LOC103862960, LOC103864698, LOC103866559, LOC103863727, LOC103870980, LOC103851724, LOC103866536, LOC103842836, LOC103851997, LOC103831877, LOC103835304, LOC103843767, LOC103866088, LOC103869325, LOC103870465, LOC103854406, LOC103853336, LOC103833872, LOC103847483, LOC103862468, LOC103828589, LOC103847069,
LOC103869999, LOC103852816, LOC103866123, LOC103847649, LOC103865114, LOC103834524, LOC103846760, LOC103861804, TRNAV-GAC, LOC103861671, LOC103841722, LOC103840737, LOC103841916, LOC103866347, LOC103845978, LOC103830476, LOC103865508, LOC103859337, LOC103860926, LOC103831979, LOC103871904, LOC103845651, LOC103856347, LOC103861991, LOC103866199,
LOC103858315, LOC103866069, LOC103853645, LOC103829400, LOC103872403, LOC103859869, LOC103841084, LOC103861499, LOC103835988, LOC103867157, LOC103833435, LOC103864778, LOC103856204, LOC103866111, LOC103835968, LOC103865279, LOC103839478, LOC103832455, TRNAY-GUA, LOC103835274, LOC103863428, LOC103857642, LOC103836660, LOC103837022, LOC103853627,
LOC103852348, LOC103842967, LOC103865917, LOC103846629, LOC103850875, LOC103853953, LOC103868278, LOC103872665, LOC103829314, LOC103857586, LOC103871126, LOC103831381, LOC103850677, LOC103843519, LOC103864153, LOC103840727, LOC103848362, LOC103864290, LOC103857351, LOC103834952, LOC103850231, LOC103867519, LOC103853557, LOC103867337, LOC103831978,
LOC103830832, LOC103841786, LOC103853010, LOC103831636, LOC103835470, LOC103844558, LOC103830538, LOC103833534, LOC103871932, LOC103837571, LOC103838606, LOC103850611, LOC103854904, LOC103853264, LOC103846586, LOC103835827, LOC103846873, LOC103833190, LOC103868918, LOC103833379, LOC103859787, LOC103836147, LOC103835998, LOC103861098, LOC103869312,
LOC103830786, LOC103835013, LOC103858913, LOC103831935, LOC103871610, LOC103846048, LOC103866815, TRNAK-CUU, LOC103850365, LOC103839036, LOC103851037, LOC103851782, LOC103870981, LOC103863834, LOC103843424, LOC103854431, LOC103859092, LOC103837511, LOC103833789, LOC103835078, LOC103863800, LOC103873735, LOC103834858, LOC103848775, LOC103860126,
LOC103845309, LOC103844447, LOC103850074, LOC103827950, LOC103833072, LOC103829739, LOC103864316, LOC103846710, LOC103861016, LOC103865160, LOC103847598, LOC103844699, LOC103837501, LOC103852391, LOC103865142, LOC103863426, LOC103867269, LOC103868636, LOC103830478, LOC103866551, LOC103847315, LOC103839420, LOC103870416, LOC103851315, LOC103851924,
LOC103836284, LOC103856389, LOC103828234, LOC103834539, LOC103835208, LOC103865318, LOC103860127, LOC103840067, LOC103851952, LOC103861777, LOC103855135, LOC103861339, LOC103861942
